# Cell cycle organisation > cell cycle control > cyclin-dependent regulation > cyclin activities > cyclin (SDS)

Organism: Trifolium pratense
Source: MapMan bin assignment (PLAZA 5.0)

Genes assigned to this bin (1):
- TPR.G6435

Identifier: 13.1.1.1.11
Parent bin: Cell cycle organisation > cell cycle control > cyclin-dependent regulation > cyclin activities
